RNA biosynthesis > RNA polymerase III-dependent transcription > TATA-box-binding protein (TBP)
Prasinoderma coloniale, MapMan bin assignment (PLAZA 5.0)

Identifier: 15.4.1
Parent bin: RNA biosynthesis > RNA polymerase III-dependent transcription

Genes assigned to this bin (1):
- PRCOL_00000348
